Anaplerotic Reactions in Lactobacillus pasteurii DSM 23907 CRBIP 24 76 type strain CRBIP 24 76
Subsystem of EMBL GEMs Lactobacillus pasteurii DSM 23907 CRBIP 24 76 type strain CRBIP 24 76, a genome-scale metabolic model of Lactobacillus pasteurii DSM 23907 CRBIP 24 76 type strain CRBIP 24 76. It holds 3 reactions and 3 genes.
The model file names no subsystems; reactions are grouped by the subsystem or pathway that their identifiers have in BiGG, VMH, KEGG or MetaCyc, so a group may be only a fragment of its pathway.

reaction | equation | compartment | EC | gene rule | PMID
Malic enzyme (NAD) | L-Malate + NAD+ -> CO2 + NADH + Pyruvate | cytosol | 1.1.1.39 | WP_009559162.1 | -
Inorganic diphosphatase | H2O + Diphosphate -> H+ + 2 Phosphate | cytosol | 3.6.1.1 | WP_009560107.1 | -
Phosphoenolpyruvate carboxykinase | ATP + Oxaloacetate -> ADP + CO2 + Phosphoenolpyruvate | cytosol | 4.1.1.49 | WP_009559024.1 | -

Genes: WP_009559162.1, WP_009560107.1, WP_009559024.1